Gut microbiome atlas model msp_1830: Phenylalanine, tyrosine and tryptophan biosynthesis
Organism: unclassified Muribaculaceae (metagenomic species pangenome msp_1830)
13 reactions.
The model file names no subsystems; reactions are grouped by the subsystem or pathway that their identifiers have in BiGG, VMH, KEGG or MetaCyc, so a group may be only a fragment of its pathway.

- L-Serine + indol → H2O + L-Tryptophan in the cytosol. L-Serine hydro-lyase (adding indoleglycerol-phosphate) (EC 4.2.1.20), no gene assigned.
- H+ + Pretyrosine → H2O + CO2 + L-Phenylalanine in the cytosol. L-Arogenate hydro-lyase (decarboxylating) (EC 4.2.1.51, 4.2.1.91), no gene assigned.
- H2O + Phosphoenolpyruvate + D-Erythrose4-phosphate → Phosphate + H+ + DAHP in the cytosol. Phosphoenolpyruvate:D-erythrose-4-phosphate (EC 2.5.1.54, 4.1.2.15), no gene assigned.
- DAHP → Phosphate + H+ + 5-Dehydroquinate in the cytosol. 2-Dehydro-3-deoxy-D-arabino-heptonate 7-phosphate phosphate-lyase (EC 4.2.3.4, 4.6.1.3), no gene assigned.
- 5-Dehydroquinate → H2O + 3-Dehydroshikimate in the cytosol. 3-Dehydroquinate hydro-lyase (EC 4.2.1.10), no gene assigned.
- NADP + Shikimate ⇌ NADPH + H+ + 3-Dehydroshikimate in the cytosol. Shikimate:NADP+ 5-oxidoreductase (EC 1.1.1.25, 1.1.1.282), no gene assigned.
- Glyceraldehyde3-phosphate + indol → Indoleglycerol phosphate in the cytosol. (1S,2R)-1-C-(indol-3-yl)glycerol 3-phosphate (EC 4.1.2.8, 4.2.1.20), no gene assigned.
- ATP + Shikimate → ADP + 3-phosphoshikimate in the cytosol. ATP:shikimate 3-phosphotransferase (EC 2.7.1.71), no gene assigned.
- Phosphoenolpyruvate + 3-phosphoshikimate ⇌ Phosphate + H+ + 5-O--1-Carboxyvinyl-3-phosphoshikimate in the cytosol. Phosphoenolpyruvate:3-phosphoshikimate (EC 2.5.1.19), no gene assigned.
- 5-O--1-Carboxyvinyl-3-phosphoshikimate → Phosphate + H+ + Chorismate in the cytosol. 5-O-(1-Carboxyvinyl)-3-phosphoshikimate phosphate-lyase (EC 4.2.3.5), no gene assigned.
- Chorismate → Prephenate in the cytosol. Chorismate pyruvatemutase (EC 5.4.99.5), no gene assigned.
- H+ + Prephenate → H2O + CO2 + Phenylpyruvate in the cytosol. Prephenate hydro-lyase (decarboxylating) (EC 4.2.1.51, 4.2.1.91), no gene assigned.
- NAD + Prephenate → NADH + CO2 + p-hydroxyphenylpyruvate in the cytosol. Prephenate:NAD+ oxidoreductase(decarboxylating) (EC 1.3.1.12, 1.3.1.43, 1.3.1.52), no gene assigned.